glycine cleavage

Organism: Ostreococcus lucimarinus
Source: OlucimarinusCyc enzyme list, placed on PMN pathways by enzyme name (computationally predicted pathway/genome database)

Reaction steps:
1. glycine + a [glycine-cleavage complex H protein] N6-[(R)-lipoyl]-L-lysine + H+ <=> a [glycine-cleavage complex H protein] N6-aminomethyldihydrolipoyl-L-lysine + CO2 (EC 1.4.4.2; GCVP-RXN)
   enzyme: glycine decarboxylase, encoded by EUGENE.1000010318
   follows step 3
2. a [glycine-cleavage complex H protein] N6-aminomethyldihydrolipoyl-L-lysine + a tetrahydrofolate <=> a [glycine-cleavage complex H protein] N6-dihydrolipoyl-L-lysine + a 5,10-methylenetetrahydrofolate + ammonium (EC 2.1.2.10; GCVT-RXN)
   enzyme: aminomethyltransferase, encoded by EUGENE.1000010275, OST_17_001_049
3. a [glycine-cleavage complex H protein] N6-dihydrolipoyl-L-lysine + NAD+ <=> a [glycine-cleavage complex H protein] N6-[(R)-lipoyl]-L-lysine + NADH + H+ (EC 1.8.1.4; RXN-8629)
   no enzyme is linked to this step in the database

Genes (3): EUGENE.1000010318, EUGENE.1000010275, OST_17_001_049

Identifier: GLYCLEAV-PWY
Synonyms: glycine cleavage system; glycine decarboxylase complex; gcv system; glycine cleavage complex
Pathway class: Glycine Degradation
Evidence in the reference record: experimental

Summary (from the reference record of this pathway):
General Background 2-oxo acid dehydrogenase complexes convert 2-oxo acids to the corresponding acyl-CoA derivatives and produce NADH and CO2 in an irreversible reaction. Five members of this family are known at present, including the pyruvate dehydrogenase complex (PDHC), the 2-oxoglutarate dehydrogenase complex (OGDHC), the branched-chain α-keto acid dehydrogenase complex (BCDHC), the glycine cleavage complex (GDHC - this pathway), and the acetoin dehydrogenase complex (ADHC). They all function at strategic points in (usually aerobic) catabolic pathways and are subject to stringent control [PMID 9655933]. With the exception of GDHC, the 2-oxo acid dehydrogenase complexes share a common structure. They consist of three main components, namely a 2-oxo acid dehydrogenase (E1), a dihydrolipoamide acyltransferase (E2), and dihydrolipoamide dehydrogenase (E3). In Gram-positive bacteria and mitochondria, the E1 component is a heterodimer composed of two subunits, while in Gram-negative bacteria it is made of a single type of subunit. In all cases described so far, many copies of each subunit assemble to form the full complex. For example, the Escherichia coli K-12 pyruvate dehydrogenase comprises 24, 24, and 12 units of the E1, E2, and E3 components, respectively. The core of the complex is made of either 24 (Gram-negative bacteria) or 60 (mitochondria) E2 units, which contain the lipoyl active site in the form of lipoyllysine, as well as binding sites for the other two subunits. E1, which contains a thiamine diphosphate cofactor, catalyzes the binding of the 2-oxo acid to the lipoyl group of E2, which then transfers an acyl group (the nature of the acyl group depends on the particular enzyme) to coenzyme A, forming an acyl-CoA. During this transfer, the lipoyl group is reduced to dihydrolipoyl. E3 then transfers the protons to NAD, forming NADH and restoring the dihydrolipoyllysine group back to lipoyllysine. Cryoelectron microscopy of PDHC from Geobacillus stearothermophilus [PMID 12411477] and ox kidney [PMID 11752427] has revealed that the E2 inner core is surrounded by an outer shell of E1 and E3 components, with the lipoyl domains confined to the annular space between them where they must make successive journeys between the three types of active sites (E1-E3), which are physically far apart [PMID 12795594]. About This Pathway In eukaryotes the mitochondrial glycine cleavage complex (glycine decarboxylase complex) is a loosely-associated multienzyme complex that catalyzes the oxidative cleavage of glycine to carbon dioxide, ammonia, and a methylene group, in a multistep reaction (in [PMID 15791207]). The methylene group, carried by 5,10-methylenetetrahydropteroyl mono-L-glutamate, enters cellular one-carbon metabolism. In mammals, it is the primary pathway for glycine catabolism [PMID 6402507]. The glycine cleavage complex is composed of four different proteins: the P-protein (EC 1.4.4.2, glycine dehydrogenase (aminomethyl-transferring)); the T-protein (EC 2.1.2.10, aminomethyltransferase); the L-protein (EC 1.8.1.4, dihydrolipoyl dehydrogenase); and the H-protein (lipoyl-carrier protein, a non-enzyme that contains a lipoyl group that interacts successively with the three other components of the complex during the enzymatic reactions. The L-protein (also known as the E3 component) also participates in the pyruvate decarboxylation to acetyl CoA, the 2-oxoglutarate decarboxylation to succinyl-CoA, and the 2-oxoisovalerate decarboxylation to isobutanoyl-CoA multienzyme systems. In plants, this complex is known as the glycine decarboxylase complex and functions in photorespiration. Its components from the mitochondria of Pisum sativum (pea) leaf have been extensively studied [PMID 3080433] and reviewed in [PMID 11286922]. In vertebrates, the components of the glycine cleavage complex from Gallus gallus (chicken) have been well studied [PMID 1993704, 1526969, 1993703]. The glycine cleavage complex is also present in bacteria as shown here for the Escherichia coli glycine cleavage system [PMID 11495998]. In addition, components of the glycine cleavage complex have been characterized in archaea including the T-protein from Pyrococcus horikoshii [PMID 15272174] and the L-protein from halophilic archaebacteria [PMID 6426463, 8655478] (although the role of the L-protein in glycine metabolism in halophiles is unclear [PMID 8655478]). In yeast, studies have been done on the regulation of genes encoding components of the glycine cleavage complex [PMID 12702322]. In humans, non-ketotic hyperglycinemia results from deficiency-causing mutations in the genes encoding P-protein, or T-protein. This autosomal recessively inherited disorder results in accumulation of large amounts of glycine in body fluids such as plasma and cerebrospinal fluid, causing severe neurological symptoms [PMID 16450403] and in [PMID 16051266]. Mutations in gene DLD that encodes L-protein can result in lipoamide dehydrogenase deficiency, a disease with multiple physiological symptoms and significant morbidity [PMID 9934985]. Crystal structures of the components of the glycine cleavage complex have been determined from plant, animal, and bacterial sources. References include: P-protein [PMID 15791207], T-protein [PMID 15272174, 16051266], L-protein [PMID 10806386], and H-protein [PMID 10806386]. The reactions of the glycine cleavage complex are reversible, and also provide a route for glycine biosynthesis (see MetaCyc pathway glycine biosynthesis II).
